Organism: Agrobacterium fabrum str. C58. Proteins placed by automatic annotation (unreviewed entries).

Sub-pathway: succinyl-CoA from propanoyl-CoA
Step 1 of 3: propionyl-CoA carboxylase (EC 6.4.1.3). Genes: pccA (Atu3581, Q7CSU4)
  propanoyl-CoA + hydrogencarbonate + ATP = (S)-methylmalonyl-CoA + ADP + phosphate + H(+) [RHEA:23720]

Pathway: propanoyl-CoA degradation (metabolic intermediate metabolism) in Agrobacterium fabrum str. C58.
